Organism: Punica granatum
Source: MapMan bin assignment (PLAZA 5.0)

Genes assigned to this bin (13):
PGR004G2215, PGR044G0658, PGR142G2737, PGR044G2745, PGR083G2134, PGR004G2627, PGR031G2147, PGR004G1648, PGR004G1639, PGR142G3200, PGR044G0676, PGR004G2447, PGR031G1125

MapMan bin: Cell wall organisation > hemicellulose > xylan > modification and degradation > xylan O-acetyltransferase (XOAT)
Identifier: 21.2.2.2.2
Parent bin: Cell wall organisation > hemicellulose > xylan > modification and degradation
